Bacteriochlorophyll biosynthesis in Methylobacterium pseudosasicola

Class: Porphyrin-containing compound metabolism. Proteins placed by automatic annotation (unreviewed entries).

Member: magnesium chelatase (EC 6.6.1.1). Genes: SAMN05192568_1002296 (A0A1I4GAG4)
  protoporphyrin IX + Mg(2+) + ATP + H2O = Mg-protoporphyrin IX + ADP + phosphate + 3 H(+) [RHEA:13961]
Other members. Genes: SAMN05192568_101244 (A0A1I4L199), SAMN05192568_101243 (A0A1I4L1P0)
